Glutamine biosynthesis in Amphritea atlantica JCM 14776

Genome GCF_024347255.1 (Gammaproteobacteria); 6 of 6 orthologous groups present.

- GdhA, Glutamate dehydrogenase (COG0334; EC 1.4.1.2;EC 1.4.1.4): OCU43_RS04220 (WP_091359972.1, 348 aa), OCU43_RS18440 (WP_091357764.1, 355 aa)
  L-glutamate + NAD(+) + H2O = 2-oxoglutarate + NH4(+) + NADH + H(+); L-glutamate + NADP(+) + H2O = 2-oxoglutarate + NH4(+) + NADPH + H(+)
- GlnA, Glutamine synthetase (COG0174; EC 6.3.1.2): OCU43_RS04660 (WP_091359773.1, 467 aa), OCU43_RS07560 (WP_091352992.1, 446 aa), OCU43_RS07620 (WP_091353023.1, 448 aa), OCU43_RS08875 (WP_091353619.1, 443 aa)
  L-glutamate + NH4(+) + ATP = L-glutamine + ADP + phosphate + H(+)
- GltB1, Glutamate synthase domain 1 (COG0067; EC 1.4.1.13): OCU43_RS01600 (WP_091354932.1, 1484 aa), OCU43_RS08880 (WP_091353621.1, 301 aa)
  2 L-glutamate + NADP(+) = L-glutamine + 2-oxoglutarate + NADPH + H(+)
- GltB2, Glutamate synthase domain 2 (COG0069; EC 1.4.1.13): OCU43_RS01600 (WP_091354932.1, 1484 aa), OCU43_RS08890 (WP_091353626.1, 442 aa), OCU43_RS16350 (WP_091359636.1, 517 aa), OCU43_RS21995 (WP_091354102.1, 496 aa)
  2 L-glutamate + NADP(+) = L-glutamine + 2-oxoglutarate + NADPH + H(+)
- GltB3, Glutamate synthase domain 3 (COG0070; EC 1.4.1.13): OCU43_RS01600 (WP_091354932.1, 1484 aa), OCU43_RS08885 (WP_091353624.1, 227 aa)
  2 L-glutamate + NADP(+) = L-glutamine + 2-oxoglutarate + NADPH + H(+)
- GltD, NADPH-dependent glutamate synthase small chain (COG0493; EC 1.4.1.13): OCU43_RS01605 (WP_091354937.1, 473 aa), OCU43_RS18360 (WP_091357731.1, 675 aa)
  2 L-glutamate + NADP(+) = L-glutamine + 2-oxoglutarate + NADPH + H(+)
